A KEGG organism pathway
Organism: Streptococcus sobrinus (Prokaryotes > Bacteria > Bacilli > Streptococcus)
Derived from the reference map by orthology, which does not show that the pathway is active here.

Genes:
- recJ (DK181_03780): single-stranded-DNA-specific exonuclease RecJ [K07462; EC 3.1.-.-]
- DK181_08980: single-stranded DNA-binding protein [K03111]
- DK181_09615: single-stranded DNA-binding protein [K03111]
- DK181_10425: DNA replication/repair protein RecF [K03629]
- DK181_00220: DNA repair protein RecO [K03584]
- DK181_07265: recombination protein RecR [K06187]
- recA (DK181_10135): recombinase RecA [K03553]
- polA (DK181_01140): DNA polymerase I [K02335; EC 2.7.7.7]
- DK181_10165: Holliday junction branch migration protein RuvA [K03550]
- DK181_00510: Holliday junction branch migration DNA helicase RuvB [K03551; EC 5.6.2.4]
- DK181_02180: DNA helicase RecG [K03655; EC 5.6.2.4]
- DK181_01910: ATP-dependent RecD-like DNA helicase [K03581; EC 3.1.11.5]
- DK181_04070: DNA polymerase III subunit alpha [K02337; EC 2.7.7.7]
- polC (DK181_09455): PolC-type DNA polymerase III [K03763; EC 2.7.7.7]
- DK181_00010: DNA polymerase III subunit beta [K02338; EC 2.7.7.7]
- DK181_04580: DNA polymerase III subunit gamma/tau [K02343; EC 2.7.7.7]
- DK181_07635: DNA polymerase III subunit delta [K02340; EC 2.7.7.7]
- DK181_02490: DNA polymerase III subunit delta' [K02341; EC 2.7.7.7]
- DK181_01655: 3'-5' exonuclease [K02342; EC 2.7.7.7]
- DK181_08915: primosomal protein N' [K04066; EC 5.6.2.4]

Name of this pathway: Homologous recombination - Streptococcus sobrinus
KEGG pathway ssob03440
Class: Genetic Information Processing > Replication and repair
